# Potri.002G228700 targets

Organism: Populus trichocarpa
Source: PlantRegMap
Method: promoter motif matches that lie in conserved elements or pass the FunTFBS conservation filter

Targets with a functional binding site (FunTFBS) (14):
Potri.005G116500, Potri.005G079500, Potri.002G226000, Potri.003G004200, Potri.017G054400, Potri.010G067200, Potri.001G022300, Potri.008G207500, Potri.014G130700, Potri.010G117900, Potri.018G078500, Potri.012G013300, Potri.010G079400, Potri.009G075000

Targets with a motif in a conserved element (39):
Potri.001G042000 Potri.001G109000 Potri.001G439600 Potri.002G053400 Potri.003G032400 Potri.004G150000 Potri.004G223700 Potri.005G148200 Potri.007G014200 Potri.007G105900 Potri.008G154500 Potri.009G093400 Potri.009G137200 Potri.009G156500 Potri.010G011400 Potri.010G086000 Potri.010G173300 Potri.010G245700 Potri.012G013800 Potri.012G040200 Potri.012G074400 Potri.013G012400 Potri.013G018400 Potri.013G138400 Potri.013G138600
Potri.014G034600 Potri.014G040500 Potri.014G092600 Potri.014G135600 Potri.015G048600 Potri.015G101400 Potri.016G010400 Potri.017G027500 Potri.018G023900 Potri.018G074300 Potri.019G025600 Potri.T106000 Potri.T115800 Potri.T161200
